Organism: Flavobacterium flevense. Proteins placed by automatic annotation (unreviewed entries).

Sub-pathway: glycine from L-serine
Step 1 of 1: glycine hydroxymethyltransferase (EC 2.1.2.1). Genes: glyA (FFL01_09180, A0A4Y4AVK6)
  (6R)-5,10-methylene-5,6,7,8-tetrahydrofolate + glycine + H2O = (6S)-5,6,7,8-tetrahydrofolate + L-serine [RHEA:15481]

Pathway: glycine biosynthesis (amino-acid biosynthesis) in Flavobacterium flevense.
